# RNA biosynthesis > RNA polymerase I-dependent transcription > TFIf basal transcription factor heterodimer

Organism: Lonicera japonica
Source: MapMan bin assignment (PLAZA 5.0)

RNA biosynthesis > RNA polymerase I-dependent transcription > TFIf basal transcription factor heterodimer > large subunit (1):
- Lj5A40G74

Identifier: 15.2.5
Parent bin: RNA biosynthesis > RNA polymerase I-dependent transcription
Child terms with annotated genes: RNA biosynthesis > RNA polymerase I-dependent transcription > TFIf basal transcription factor heterodimer > large subunit (1)
